Organism: Tripterygium wilfordii
Source: MapMan bin assignment (PLAZA 5.0)

Genes assigned to this bin (1):
- TWI18G0016

MapMan bin: RNA biosynthesis > transcriptional regulation > transcription factor (SAP)
Identifier: 15.5.46
Parent bin: RNA biosynthesis > transcriptional regulation
